1-deoxy-D-xylulose 5-phosphate biosynthesis in Allobogoriella caseilytica

Class: Metabolic intermediate biosynthesis. Proteins placed by automatic annotation (unreviewed entries).

Sub-pathway: 1-deoxy-D-xylulose 5-phosphate from D-glyceraldehyde 3-phosphate and pyruvate
Step 1 of 1: 1-deoxy-D-xylulose-5-phosphate synthase (EC 2.2.1.7). Genes: dxs (EDD31_2695, A0A3N2BGA2)
  D-glyceraldehyde 3-phosphate + pyruvate + H(+) = 1-deoxy-D-xylulose 5-phosphate + CO2 [RHEA:12605]
